Transport, Outer Membrane Porin in Salinispora arenicola CNS 205
Subsystem of EMBL GEMs Salinispora arenicola CNS 205, a genome-scale metabolic model of Salinispora arenicola CNS 205. It holds 37 reactions and 1 gene.
The model file names no subsystems; reactions are grouped by the subsystem or pathway that their identifiers have in BiGG, VMH, KEGG or MetaCyc, so a group may be only a fragment of its pathway.

reaction | equation | compartment | EC | gene rule | PMID
AMP transport via diffusion (extracellular to periplasm) | AMP [extracellular space] ⇌ AMP [periplasm] | several | - | - | -
L-arginine transport via diffusion (extracellular to periplasm) | L-Arginine [extracellular space] ⇌ L-Arginine [periplasm] | several | - | - | -
Calcium (Ca+2) transport via diffusion (extracellular to periplasm) | Calcium [extracellular space] ⇌ Calcium [periplasm] | several | 3.6.3.8 | - | -
L-Cysteinylglycine transport via diffusion (extracellular to periplasm) | Cys-Gly [extracellular space] ⇌ Cys-Gly [periplasm] | several | - | - | -
CMP transport via diffusion (extracellular to periplasm) | CMP [extracellular space] ⇌ CMP [periplasm] | several | - | - | -
Cobalt (Co+2) transport via diffusion (extracellular to periplasm) | Co2+ [extracellular space] ⇌ Co2+ [periplasm] | several | - | - | -
D-Alanine transport via diffusion (extracellular to periplasm) | D-Alanine [extracellular space] ⇌ D-Alanine [periplasm] | several | - | - | -
DAMP transport via diffusion (extracellular to periplasm) | DAMP [extracellular space] ⇌ DAMP [periplasm] | several | - | - | -
D-arabinose transport via diffusion (extracellular to periplasm) | D Arabinose [extracellular space] ⇌ D Arabinose [periplasm] | several | - | WP_012184075.1 | -
Decanoate transport via diffusion (extracellular to periplasm) | Decanoate (n-C10:0) [extracellular space] ⇌ Decanoate (n-C10:0) [periplasm] | several | - | - | -
DCMP transport via diffusion (extracellular to periplasm) | DCMP [extracellular space] ⇌ DCMP [periplasm] | several | - | - | -
DGMP transport via diffusion (extracellular to periplasm) | DGMP [extracellular space] ⇌ DGMP [periplasm] | several | - | - | -
Deoxyguanosine transport via diffusion (extracellular to periplasm) | Deoxyguanosine [extracellular space] ⇌ Deoxyguanosine [periplasm] | several | - | - | -
DTMP transport via diffusion (extracellular to periplasm) | DTMP [extracellular space] ⇌ DTMP [periplasm] | several | - | - | -
Glucose transport via diffusion (extracellular to periplasm) | D-Glucose [extracellular space] ⇌ D-Glucose [periplasm] | several | - | - | -
D-glucuronat transport via diffusion (extracellular to periplasm) | D-Glucuronate [extracellular space] ⇌ D-Glucuronate [periplasm] | several | - | - | -
GMP transport via diffusion (extracellular to periplasm) | GMP [extracellular space] ⇌ GMP [periplasm] | several | - | - | -
H2O transport via diffusion (extracellular to periplasm) | H2O [extracellular space] ⇌ H2O [periplasm] | several | - | none (spontaneous) | -
L-isoleucine transport via diffusion (extracellular to periplasm) | L-Isoleucine [extracellular space] ⇌ L-Isoleucine [periplasm] | several | - | - | -
IMP transport via diffusion (extracellular to periplasm) | IMP [extracellular space] ⇌ IMP [periplasm] | several | - | - | -
Lactose transport via diffusion (extracellular to periplasm) | Lactose [extracellular space] ⇌ Lactose [periplasm] | several | - | - | -
L-lysine transport via diffusion (extracellular to periplasm) | L-Lysine [extracellular space] ⇌ L-Lysine [periplasm] | several | - | - | -
Methanol transport via diffusion (extracellular to periplasm) | Methanol [extracellular space] ⇌ Methanol [periplasm] | several | - | - | -
Nitrious oxide transport via diffusion (extracellular to periplasm) | Nitrous oxide [extracellular space] ⇌ Nitrous oxide [periplasm] | several | - | - | -
Ammonia transport via diffusion (extracellular to periplasm) | Ammonium [extracellular space] ⇌ Ammonium [periplasm] | several | - | none (spontaneous) | -
Nitrate transport via diffusion (extracellular to periplasm) | Nitrate [extracellular space] ⇌ Nitrate [periplasm] | several | - | - | -
Octanoate transport via diffusion (extracellular to periplasm) | Octanoate (n-C8:0) [extracellular space] ⇌ Octanoate (n-C8:0) [periplasm] | several | - | - | -
Propionate transport via diffusion | Propionate (n-C3:0) [extracellular space] ⇌ Propionate (n-C3:0) [periplasm] | several | - | - | -
L-Prolinylglycine transport via diffusion (extracellular to periplasm) | L-Prolinylglycine [extracellular space] ⇌ L-Prolinylglycine [periplasm] | several | - | - | -
Putrescine transport via diffusion (extracellular to periplasm) | Putrescine [extracellular space] ⇌ Putrescine [periplasm] | several | - | - | -
Salicin transport transport via diffusion extracellular to periplasm | Salicin [extracellular space] ⇌ Salicin [periplasm] | several | - | WP_012184075.1 | -
D-tartrate transport via diffusion (extracellular to periplasm) | D-tartrate [extracellular space] ⇌ D-tartrate [periplasm] | several | - | - | -
Thymidine transport via diffusion (extracellular to periplasm) | Thymidine [extracellular space] ⇌ Thymidine [periplasm] | several | - | - | -
UMP transport via diffusion (extracellular to periplasm) | UMP [extracellular space] ⇌ UMP [periplasm] | several | - | - | -
L-valine transport via diffusion (extracellular to periplasm) | L-Valine [extracellular space] ⇌ L-Valine [periplasm] | several | - | - | -
XMP transport via diffusion (extracellular to periplasm) | Xanthosine 5'-phosphate [extracellular space] ⇌ Xanthosine 5'-phosphate [periplasm] | several | - | - | -
Zinc (Zn+2) transport via diffusion (extracellular to periplasm) | Zinc [extracellular space] ⇌ Zinc [periplasm] | several | - | - | -